Regulon: Tp1g11200 targets
Species: Thellungiella parvula
Database: PlantRegMap
Method: promoter scan with the factor's binding motif, no further support

Genes with the motif in their promoter (139):
Tp1g02770, Tp1g07210, Tp1g07480, Tp1g08130, Tp1g08270, Tp1g11620, Tp1g12600, Tp1g12610, Tp1g14600, Tp1g14700, Tp1g17420, Tp1g17430, Tp1g21130, Tp1g21350, Tp1g21740, Tp1g25330, Tp1g26370, Tp1g27200, Tp1g28680, Tp1g29750, Tp1g33230, Tp1g34900, Tp1g34990, Tp2g03460, Tp2g03510,
Tp2g07360, Tp2g08510, Tp2g11900, Tp2g15040, Tp2g15240, Tp2g16270, Tp2g16370, Tp2g16770, Tp2g25630, Tp2g27250, Tp2g29030, Tp2g29640, Tp2g29980, Tp3g04770, Tp3g12860, Tp3g12870, Tp3g12910, Tp3g17420, Tp3g17780, Tp3g19630, Tp3g21220, Tp3g24200, Tp3g28110, Tp3g31290, Tp3g31460,
Tp3g32670, Tp3g33190, Tp4g00170, Tp4g00180, Tp4g04520, Tp4g09160, Tp4g10110, Tp4g12240, Tp4g12710, Tp4g14400, Tp4g22030, Tp4g24660, Tp4g24670, Tp4g25780, Tp4g27220, Tp4g28180, Tp4g28190, Tp4g29170, Tp4g29820, Tp5g02270, Tp5g02780, Tp5g03190, Tp5g03800, Tp5g05020, Tp5g08150,
Tp5g11130, Tp5g11590, Tp5g13450, Tp5g13720, Tp5g13900, Tp5g21080, Tp5g22250, Tp5g22790, Tp5g24600, Tp5g25560, Tp5g26440, Tp5g28520, Tp5g28780, Tp5g31290, Tp5g33010, Tp5g34660, Tp5g35430, Tp6g00560, Tp6g01150, Tp6g04260, Tp6g04830, Tp6g05090, Tp6g07330, Tp6g08340, Tp6g08590,
Tp6g16390, Tp6g18640, Tp6g20170, Tp6g20620, Tp6g21510, Tp6g23420, Tp6g26370, Tp6g29220, Tp6g30380, Tp6g33040, Tp6g37330, Tp6g37340, Tp6g37430, Tp6g37490, Tp6g37950, Tp6g39310, Tp7g00440, Tp7g02920, Tp7g10330, Tp7g10940, Tp7g15040, Tp7g15310, Tp7g16070, Tp7g16620, Tp7g16630,
Tp7g17670, Tp7g17960, Tp7g18420, Tp7g18490, Tp7g22400, Tp7g28160, Tp7g28660, Tp7g28740, Tp7g31050, Tp7g31060, Tp7g33220, Tp7g35830, Tp7g36160, Tp7g36470
